N(7)-methylguanine-tRNA biosynthesis in Lachnellula cervina

Class: tRNA modification. Proteins placed by automatic annotation (unreviewed entries).

Member: tRNA (guanine(46)-N(7))-methyltransferase (EC 2.1.1.33). Genes: trm8 (LCER1_G003639, A0A7D8YSZ3)
  guanosine(46) in tRNA + S-adenosyl-L-methionine = N(7)-methylguanosine(46) in tRNA + S-adenosyl-L-homocysteine [RHEA:42708]
Other members. Genes: trm82 (LCER1_G007189, A0A7D8ULS5)
